# Styrene degradation - Caldimonas aquatica
KEGG pathway saqa00643
Organism: Caldimonas aquatica (Prokaryotes > Bacteria > Betaproteobacteria > Caldimonas)
The steps and any description are KEGG's general ones. This genome's genes are matched to them by orthology.
Class: Metabolism > Xenobiotics biodegradation and metabolism

[Reactions]
- 4-Maleylacetoacetate <=> 4-Fumarylacetoacetate (R03181, EC 5.2.1.2). Catalysed by maleylacetoacetate isomerase: maiA (OMP39_07210).
- 4-Fumarylacetoacetate => Fumarate + Acetoacetate. Acetoacetate + Fumarate <=> 4-Fumarylacetoacetate + H2O (R01364, EC 3.7.1.2). Catalysed by fumarylacetoacetase: fahA (OMP39_11985); fumarylacetoacetate (FAA) hydrolase: OMP39_14055.
- Lactoyl-CoA => (S)-Lactate. Lactoyl-CoA + Acetate <=> (S)-Lactate + Acetyl-CoA (R05508, EC 2.8.3.1). Catalysed by propionate CoA-transferase: OMP39_12860.
- 3-Vinylcatechol => 2-Hydroxy-6-oxoocta-2,4,7-trienoate. 3-Vinylcatechol + Oxygen <=> 2-Hydroxy-6-oxoocta-2,4,7-trienoate (R05404, EC 1.13.11.2). Catalysed by catechol 2,3-dioxygenase: OMP39_09090.
- 2-Hydroxy-6-oxoocta-2,4,7-trienoate => Acrylic acid + 2-Hydroxy-2,4-pentadienoate. 2-Hydroxy-6-oxoocta-2,4,7-trienoate + H2O <=> 2-Hydroxy-2,4-pentadienoate + Acrylic acid (R05362, EC 3.7.1.9). Catalysed by 2-hydroxymuconate-semialdehyde hydrolase: OMP39_09105.
